Pathway: Glycosaminoglycan biosynthesis - heparan sulfate / heparin - Coturnix japonica (Japanese quail)
KEGG pathway cjo00534
Organism: Coturnix japonica (Japanese quail) (Eukaryotes > Animals > Birds > Galliformes)
The steps and any description are KEGG's general ones. This genome's genes are matched to them by orthology.
Class: Metabolism > Glycan biosynthesis and metabolism

[Glycosaminoglycan biosynthesis, heparan sulfate backbone (module M00059, complete in this genome)]
1) (Gal)2 (GlcA)1 (Xyl)1 (Ser)1 => (Gal)2 (GlcA)1 (GlcNAc)1 (Xyl)1 (Ser)1. UDP-N-acetyl-D-glucosamine + G00157 <=> UDP + G00162 (R05930, EC 2.4.1.223). Catalysed by alpha-1,4-N-acetylglucosaminyltransferase EXTL2: EXTL2 (107317515); alpha-1,4-N-acetylglucosaminyltransferase EXTL3: EXTL3 (107312356).
2) (Gal)2 (GlcA)1 (GlcNAc)1 (Xyl)1 (Ser)1 => (Gal)2 (GlcA)2 (GlcNAc)1 (Xyl)1 (Ser)1. UDP-D-glucuronate + G00162 <=> UDP + G00163 (R05935, EC 2.4.1.225). Catalysed by glucuronyl/N-acetylglucosaminyl transferase EXT1: EXT1 (107310492), EXTL1 (107324063); glucuronyl/N-acetylglucosaminyl transferase EXT2: EXT2 (107314816).
3) (Gal)2 (GlcA)2 (GlcNAc)1 (Xyl)1 (Ser)1 => (Gal)2 (GlcA)2 (GlcNAc)2 (Xyl)1 (Ser)1. UDP-N-acetyl-D-glucosamine + G00163 <=> UDP + G00164 (R05936, EC 2.4.1.224). Catalysed by alpha-1,4-N-acetylglucosaminyltransferase EXTL3: EXTL3.

[Glycosaminoglycan biosynthesis, linkage tetrasaccharide (module M00057, partly present)]
1) [Protein]-L-serine => (Xyl)1 (Ser)1. UDP-D-xylose + [Protein]-L-serine <=> UDP + G00154 (R05925, EC 2.4.2.26). Catalysed by protein xylosyltransferase: XYLT1 (107320702), XYLT2 (107322312).
2) (Xyl)1 (Ser)1 => (Gal)1 (Xyl)1 (Ser)1. UDP-D-galactose + G00154 <=> UDP + G00155 (R05926, EC 2.4.1.133). Catalysed by xylosylprotein 4-beta-galactosyltransferase: B4GALT7 (107320474).
3) (Gal)1 (Xyl)1 (Ser)1 => (Gal)2 (Xyl)1 (Ser)1. UDP-D-galactose + G00155 <=> UDP + G00156 (R05927, EC 2.4.1.134). Catalysed by galactosylxylosylprotein 3-beta-galactosyltransferase: B3GALT6 (107323501).
4) (Gal)2 (Xyl)1 (Ser)1 => (Gal)2 (GlcA)1 (Xyl)1 (Ser)1. Reaction R05928. No gene is listed for this step.

[Further reactions]
  G00164 + UDP-D-glucuronate <=> G00165 + UDP (R10138, EC 2.4.1.225). Catalysed by glucuronyl/N-acetylglucosaminyl transferase EXT1: EXT1, EXTL1; glucuronyl/N-acetylglucosaminyl transferase EXT2: EXT2.
  G00165 + UDP-N-acetyl-D-glucosamine <=> G13062 + UDP (R10139, EC 2.4.1.224). Catalysed by glucuronyl/N-acetylglucosaminyl transferase EXT1: EXT1, EXTL1; glucuronyl/N-acetylglucosaminyl transferase EXT2: EXT2.

[Other genes on the map]
  NDST1 (107320207): LOW QUALITY PROTEIN: bifunctional heparan sulfate N-deacetylase/N-sulfotransferase 1 [K02576; EC 3.5.1.-, 2.8.2.8]
  NDST2 (107315836): bifunctional heparan sulfate N-deacetylase/N-sulfotransferase 2 [K02577; EC 3.5.1.-, 2.8.2.8]
  107313570: bifunctional heparan sulfate N-deacetylase/N-sulfotransferase 3 isoform X1 [K02578; EC 3.5.1.-, 2.8.2.8]
  NDST4 (107313584): bifunctional heparan sulfate N-deacetylase/N-sulfotransferase 4 [K02579; EC 3.5.1.-, 2.8.2.8]
  GLCE (107318962): D-glucuronyl C5-epimerase isoform X2 [K01793; EC 5.1.3.17]
  HS2ST1 (107317467): heparan sulfate 2-O-sulfotransferase 1 isoform X1 [K02513; EC 2.8.2.-]
  HS6ST1 (107317923): heparan-sulfate 6-O-sulfotransferase 1 [K02514; EC 2.8.2.-]
  HS6ST2 (107312734): heparan-sulfate 6-O-sulfotransferase 2 [K08102; EC 2.8.2.-]
  HS6ST3 (107308011): heparan-sulfate 6-O-sulfotransferase 3 [K08103; EC 2.8.2.-]
  107315944: heparan sulfate glucosamine 3-O-sulfotransferase 1-like [K01024; EC 2.8.2.23]
  HS3ST1 (107314022): heparan sulfate glucosamine 3-O-sulfotransferase 1 [K01024; EC 2.8.2.23]
  HS3ST2 (107320809): heparan sulfate glucosamine 3-O-sulfotransferase 2 [K07808; EC 2.8.2.29]
  107322099: heparan sulfate glucosamine 3-O-sulfotransferase 3B1-like [K07809; EC 2.8.2.30]
  HS3ST3A1 (107322259): heparan sulfate glucosamine 3-O-sulfotransferase 3A1 [K07809; EC 2.8.2.30]
  HS3ST5 (107311893): heparan sulfate glucosamine 3-O-sulfotransferase 5 [K08104; EC 2.8.2.23]

[Modules complete in this genome]
  Glycosaminoglycan biosynthesis, heparan sulfate backbone (M00059)
